Organism: Oryza alta
Source: MapMan bin assignment (PLAZA 5.0)

Genes assigned to this bin (2):
- GWHGAZTO035568
- GWHGAZTO084484

MapMan bin: Cell cycle organisation > mitosis and meiosis > meiotic recombination > meiotic crossover > class I interference-sensitive crossover pathway > MSH4-MSH5 Holliday junction stabilizing heterodimer > component MSH5
Identifier: 13.3.5.5.1.2.2
Parent bin: Cell cycle organisation > mitosis and meiosis > meiotic recombination > meiotic crossover > class I interference-sensitive crossover pathway > MSH4-MSH5 Holliday junction stabilizing heterodimer
